MapMan bin: Cell cycle organisation > organellar DNA replication > type-Ia DNA topoisomerase
Species: Fragaria vesca
Database: MapMan bin assignment (PLAZA 5.0)
Identifier: 13.5.4
Parent bin: Cell cycle organisation > organellar DNA replication

Genes assigned to this bin (1):
- FvH4_2g36580
